Pathway: Two-component system - Saccharolobus solfataricus P2
KEGG pathway sso02020
Organism: Saccharolobus solfataricus P2 (Prokaryotes > Archaea > Thermoproteota > Saccharolobus)
Genes are placed on KEGG's reference pathway by orthology. The organism may not use every step.
Class: Environmental Information Processing > Signal transduction

[Genes]
- pstS (SSO0489): Phosphate binding periplasmic protein precursor (pstS) [K02040]
- citE (SSO1254): Citryl-CoA lyase beta subunit homolog (citE) [K01644; EC 4.1.3.34]
- SSO0212: Conserved hypothetical protein [K05966; EC 2.4.2.52]
- SSO2869: NAD-dependent malic enzyme (malate oxidoreductase) [K00027; EC 1.1.1.38]
- SSO2127: Transport protein, permease [K08177]
- glnA-1 (SSO0366): Glutamine synthetase (glutamate ammonia ligase) (GS). (glnA-1) [K01915; EC 6.3.1.2]
- glnA-2 (SSO2440): Glutamine synthetase (glutamate ammonia ligase) (GS). (glnA-2) [K01915; EC 6.3.1.2]
- glnA-3 (SSO2554): Glutamine synthetase (glutamate ammonia ligase) (GS). (glnA-3) [K01915; EC 6.3.1.2]
- acaB-1 (SSO0534): Acetyl-CoA c-acetyltransferase (acetoacetyl-CoA thiolase) (acaB-1) [K00626; EC 2.3.1.9]
- acaB-2 (SSO2061): Acetyl-CoA C-acetyltransferase (acetoacetyl-CoA thiolase) (acaB-2) [K00626; EC 2.3.1.9]
- acaB-3 (SSO2062): Acetyl-CoA C-acetyltransferase (acetoacetyl-CoA thiolase) (acaB-3) [K00626; EC 2.3.1.9]
- acaB-4 (SSO2377): Acetyl-CoA c-acetyltransferase (acetoacetyl-CoA thiolase) (acaB-4) [K00626; EC 2.3.1.9]
- acaB-7 (SSO2625): Acetyl-CoA c-acetyltransferase (acetoacetyl-CoA thiolase) (acaB-7) [K00626; EC 2.3.1.9]
- acaB-8 (SSO2697): Acetyl-CoA c-acetyltransferase (acetoacetyl-CoA thiolase) (acaB-8) [K00626; EC 2.3.1.9]
- acaB-9 (SSO2874): Acetyl-CoA c-acetyltransferase (acetoacetyl-CoA thiolase) (acaB-9) [K00626; EC 2.3.1.9]
